Lipopolysaccharide Biosynthesis / Recycling in Zhongshania aliphaticivorans SM2
Subsystem of EMBL GEMs Zhongshania aliphaticivorans SM2, a genome-scale metabolic model of Zhongshania aliphaticivorans SM2. It holds 23 reactions and 22 genes.
The model file names no subsystems; reactions are grouped by the subsystem or pathway that their identifiers have in BiGG, VMH, KEGG or MetaCyc, so a group may be only a fragment of its pathway.

reaction | equation | compartment | EC | gene rule | PMID
KDO(2)-lipid IV A transport via ABC system (periplasm to extracellular) | ATP [cytosol] + H2O [cytosol] + KDO(2)-lipid IV(A) [periplasm] => ADP [cytosol] + H+ [cytosol] + Phosphate [cytosol] + KDO(2)-lipid IV(A) [extracellular space] | several | - | lptF and lptG and lptC and lptA and lptB | -
3-deoxy -D-manno-octulosonic -acid 8-phosphate synthase | D-Arabinose 5-phosphate + H2O + Phosphoenolpyruvate => 3-Deoxy-D-manno-octulosonate 8-phosphate + Phosphate | cytosol | 2.5.1.55 | kdsA | -
3-deoxy-manno-octulosonate-8-phosphatase | H2O + 3-Deoxy-D-manno-octulosonate 8-phosphate => 3-Deoxy-D-manno-2-octulosonate + Phosphate | cytosol | 3.1.3.45 | AZF00_RS14725 | -
3-deoxy-manno-octulosonate cytidylyltransferase | CTP + 3-Deoxy-D-manno-2-octulosonate => CMP-3-deoxy-D-manno-octulosonate + Diphosphate | cytosol | 2.7.7.38 | kdsB | -
3-deoxy-D-manno-octulosonic acid transferase | CMP-3-deoxy-D-manno-octulosonate + 2,3,2'3'-Tetrakis(beta-hydroxymyristoyl)-D-glucosaminyl-1,6-beta-D-glucosamine 1,4'-bisphosphate => CMP + H+ + KDO-lipid IV(A) | cytosol | 2.4.99.12 | waaA | -
3-deoxy-D-manno-octulosonic acid transferase | CMP-3-deoxy-D-manno-octulosonate + KDO-lipid IV(A) => CMP + H+ + KDO(2)-lipid IV(A) | cytosol | 2.4.99.13 | waaA | -
Endotoxin Synthesis (lauroyl transferase) | Dodecanoyl-ACP (n-C12:0ACP) + KDO(2)-lipid IV(A) => Acyl carrier protein + KDO(2)-lipid IV(A) with laurate | cytosol | 2.3.1.241 | lpxL | -
UDP-N-acetylglucosamine acyltransferase | (R)-3-Hydroxytetradecanoyl-[acyl-carrier protein] + UDP-N-acetyl-D-glucosamine <=> Acyl carrier protein + UDP-3-O-(3-hydroxytetradecanoyl)-N-acetylglucosamine | cytosol | 2.3.1.129 | lpxA or (lpxA and acpP) | -
UDP-3-O-acetylglucosamine deacetylase | H2O + UDP-3-O-(3-hydroxytetradecanoyl)-N-acetylglucosamine => Acetate + UDP-3-O-(3-hydroxytetradecanoyl)-D-glucosamine | cytosol | 3.5.1.108 | lpxC | -
UDP-3-O-(3-hydroxymyristoyl)glucosamine acyltransferase | (R)-3-Hydroxytetradecanoyl-[acyl-carrier protein] + UDP-3-O-(3-hydroxytetradecanoyl)-D-glucosamine => Acyl carrier protein + H+ + UDP-2,3-bis(3-hydroxytetradecanoyl)glucosamine | cytosol | 2.3.1.191 | lpxD | -
Lipid A disaccaride synthase | 2,3-Bis(3-hydroxytetradecanoyl)-beta-D-glucosaminyl 1-phosphate + UDP-2,3-bis(3-hydroxytetradecanoyl)glucosamine => H+ + Lipid A Disaccharide + UDP | cytosol | 2.4.1.182 | lpxB | -
Tetraacyldisaccharide 4'kinase | ATP + Lipid A Disaccharide => ADP + H+ + 2,3,2'3'-Tetrakis(beta-hydroxymyristoyl)-D-glucosaminyl-1,6-beta-D-glucosamine 1,4'-bisphosphate | cytosol | 2.7.1.130 | WP_050985173.1 | -
UDP-sugar hydrolase | H2O + UDP-2,3-bis(3-hydroxytetradecanoyl)glucosamine => 2 H+ + 2,3-Bis(3-hydroxytetradecanoyl)-beta-D-glucosaminyl 1-phosphate + UMP | cytosol | 3.6.1.54 | AZF00_RS05485 or AZF00_RS10125 | -
Endotoxin Synthesis (myristoyl transferase) | KDO(2)-lipid IV(A) with laurate + Myristoyl-ACP (n-C14:0ACP) => Acyl carrier protein + KDO(2)-lipid (A) | cytosol | 2.3.1.243 | - | -
Lipid A transport via ABC system (periplasm) | ATP [cytosol] + H2O [cytosol] + KDO(2)-lipid (A) [cytosol] => ADP [cytosol] + H+ [cytosol] + Phosphate [cytosol] + KDO(2)-lipid (A) [periplasm] | several | - | AZF00_RS14280 or AZF00_RS15925 | -
Lipid A transport via ABC system (periplasm to extracellular) | ATP [cytosol] + H2O [cytosol] + KDO(2)-lipid (A) [periplasm] => ADP [cytosol] + H+ [cytosol] + Phosphate [cytosol] + KDO(2)-lipid (A) [extracellular space] | several | - | lptF and lptG and lptC and lptA and lptB | -
Phosphoethanolamine transferase (c-C16:1) | KDO(2)-lipid (A) + Phosphatidylethanolamine (dihexadec-9enoyl, n-C16:1) => 1,2-Diacyl-sn-glycerol (dihexadec-9-enoyl, n-C16:1) + Phosphoethanolamine KDO(2)-lipid (A) | periplasm | - | AZF00_RS09120 or WP_062383573.1 | -
Phosphoethanolamine lipid A transport via ABC system (periplasm to extracellular) | ATP [cytosol] + H2O [cytosol] + Phosphoethanolamine KDO(2)-lipid (A) [periplasm] => ADP [cytosol] + H+ [cytosol] + Phosphate [cytosol] + Phosphoethanolamine KDO(2)-lipid (A) [extracellular space] | several | - | lptF and lptG and lptC and lptA and lptB | -
Phosphoethanolamine transferase (c-C16:1) | KDO(2)-lipid (A) + Phosphatidylethanolamine (dioctadec-11-enoyl, n-C18:1) => 1,2-Diacyl-sn-glycerol (dioctadec-11-enoyl, n-C18:1) + Phosphoethanolamine KDO(2)-lipid (A) | periplasm | - | AZF00_RS09120 or WP_062383573.1 | -
Endotoxin Synthesis (palmitoleoyl ACP) | Cis-hexadec-9-enoyl-[acyl-carrier protein] (n-C16:1) + KDO(2)-lipid IV(A) => Acyl carrier protein + KDO(2)-lipid IV(A) with palmitoleoyl | cytosol | - | lpxL | -
Endotoxin Synthesis (myristoyl transferase) | KDO(2)-lipid IV(A) with palmitoleoyl + Myristoyl-ACP (n-C14:0ACP) => Acyl carrier protein + Cold adapted KDO(2)-lipid (A) | cytosol | - | - | -
Lipid (cold) A transport via ABC system (periplasm) | ATP [cytosol] + H2O [cytosol] + Cold adapted KDO(2)-lipid (A) [cytosol] => ADP [cytosol] + H+ [cytosol] + Phosphate [cytosol] + Cold adapted KDO(2)-lipid (A) [periplasm] | several | - | AZF00_RS14280 or AZF00_RS15925 | -
Cold lipid A transport via ABC system (periplasm to extracellular) | ATP [cytosol] + H2O [cytosol] + Cold adapted KDO(2)-lipid (A) [periplasm] => ADP [cytosol] + H+ [cytosol] + Phosphate [cytosol] + Cold adapted KDO(2)-lipid (A) [extracellular space] | several | - | lptF and lptG and lptC and lptA and lptB | -

Genes: lptF, lptG, lptC, lptA, lptB, lpxL, kdsB, AZF00_RS14725, kdsA, AZF00_RS14280, AZF00_RS15925, lpxB, waaA, AZF00_RS09120, WP_062383573.1, WP_050985173.1, lpxD, lpxA, acpP, lpxC, AZF00_RS05485, AZF00_RS10125